Pectobacteriaceae bacterium C80
===============================

Carbohydrate-active enzymes of this genome, by CAZy family (locus or protein name [GenBank protein]).
Taxonomy ID: 3057062
Lineage: cellular organisms; Bacteria; Pseudomonadati; Pseudomonadota; Gammaproteobacteria; Enterobacterales; Pectobacteriaceae; unclassified Pectobacteriaceae
Glycoside Hydrolases (GH) in 41 proteins; GlycosylTransferases (GT) in 45 proteins; Polysaccharide Lyases (PL) in 11 proteins; Carbohydrate Esterases (CE) in 7 proteins; Carbohydrate-Binding Modules (CBM) in 6 proteins

GH1
  PCO80_19535 [WJY10436.1]
  PCO80_14355 [WJY09529.1]
  PCO80_17870 [WJY10141.1]
  PCO80_10115 (AscB) [WJY12661.1]
  PCO80_21670 [WJY13076.1]
GH2
  PCO80_07980 [WJY12281.1]
GH3
  PCO80_16995 [WJY09987.1]
  PCO80_09790 (NagZ) [WJY12600.1]
  PCO80_08830 (BglX) [WJY12432.1]
  PCO80_09235 [WJY12501.1]
GH4
  PCO80_08635 [WJY12400.1]
  PCO80_17030 [WJY09993.1]
GH8
  PCO80_21470 [WJY10773.1]
GH23
  PCO80_05600 (MltC) [WJY11876.1]
  PCO80_16110 (MltF) [WJY09849.1]
  PCO80_18990 (SltY) [WJY10336.1]
  PCO80_11495 [WJY09017.1]
GH23+CBM50+CBM50
  PCO80_16580 (MltD) [WJY09924.1]
GH24
  PCO80_12470 [WJY09184.1]
GH28
  PCO80_20890 [WJY10672.1]
GH30
  PCO80_02500 [WJY11328.1]
GH31
  PCO80_09820 [WJY12606.1]
  PCO80_04810 (YicI) [WJY11735.1]
GH32
  PCO80_19675 [WJY10461.1]
GH33
  PCO80_21630 [WJY10801.1]
GH36
  PCO80_08265 [WJY12333.1]
GH37
  PCO80_13420 (TreA) [WJY09359.1]
GH38
  PCO80_18315 [WJY10218.1]
GH42
  PCO80_14295 [WJY09519.1]
GH43
  PCO80_18415 [WJY10237.1]
GH53
  PCO80_14300 [WJY09520.1]
GH68
  PCO80_19320 [WJY10397.1]
GH73
  PCO80_09410 (FlgJ) [WJY12531.1]
GH105
  PCO80_17470 [WJY10069.1]
GHnc
  PCO80_05205 [WJY11806.1]
  PCO80_05175 [WJY11800.1]
  PCO80_22465 [WJY13111.1]
  PCO80_09745 (MltG) [WJY12592.1]
GT1
  PCO80_14450 (fragment) [WJY09547.1]
  PCO80_14445 (fragment) [WJY09546.1]
GT2
  PCO80_22065 [WJY10876.1]
  PCO80_21490 (BcsA) [WJY10776.1]
  PCO80_03810 [WJY11555.1]
  PCO80_03755 [WJY11544.1]
  PCO80_07460 (fragment) [WJY12192.1]
  PCO80_18245 [WJY10205.1]
  PCO80_09645 (MdoH) [WJY12573.1]
  PCO80_03785 [WJY11550.1]
  PCO80_00475 [WJY12848.1]
GT2+GT2
  PCO80_09515 [WJY12551.1]
GT4
  PCO80_15375 [WJY09717.1]
  PCO80_15350 [WJY09713.1]
  PCO80_00450 [WJY10973.1]
  PCO80_03850 [WJY11562.1]
  PCO80_00465 [WJY10976.1]
  PCO80_15370 [WJY09716.1]
  PCO80_03855 [WJY11563.1]
  PCO80_18230 [WJY10202.1]
GT4+GT2
  PCO80_03790 (fragment) [WJY11551.1]
GT4+GT4
  PCO80_03795 (fragment) [WJY11552.1]
GT5
  PCO80_20375 (GlgA) [WJY10585.1]
GT9
  PCO80_00440 (RfaC) [WJY10971.1]
  PCO80_00445 (RfaQ) [WJY10972.1]
  PCO80_00435 (RfaF) [WJY10970.1]
  PCO80_00460 [WJY10975.1]
GT19
  PCO80_05900 (LpxB) [WJY11928.1]
GT26
  PCO80_20820 (WecG) [WJY10658.1]
GT28
  PCO80_18520 (MurG) [WJY10253.1]
GT30
  PCO80_00470 (WaaA) [WJY12847.1]
GT35
  PCO80_20370 (GlgP) [WJY10584.1]
  PCO80_01860 (MalP) [WJY11215.1]
GT51
  PCO80_01965 (MrcA) [WJY11233.1]
  PCO80_16435 (MrcB) [WJY09899.1]
  PCO80_02205 (MtgA) [WJY11277.1]
GT56
  PCO80_20830 [WJY10660.1]
GT81
  PCO80_11520 [WJY09020.1]
GT83
  PCO80_21860 (ArnT) [WJY10842.1]
GT84+GH189+GH94
  PCO80_14275 [WJY09515.1]
GT119
  PCO80_18525 (FtsW) [WJY10254.1]
  PCO80_06935 (MrdB) [WJY12107.1]
GT140
  PCO80_03740 (fragment) [WJY11541.1]
GTnc
  PCO80_18235 [WJY10203.1]
PL1
  PCO80_16070 [WJY09841.1]
  PCO80_20355 [WJY10581.1]
  PCO80_20345 [WJY10579.1]
  PCO80_20350 [WJY10580.1]
  PCO80_03110 [WJY11435.1]
PL3
  PCO80_10995 [WJY12807.1]
PL4
  PCO80_04515 [WJY11680.1]
PL9
  PCO80_13095 [WJY09304.1]
  PCO80_22140 [WJY10889.1]
PL22
  PCO80_12315 [WJY09156.1]
PL38
  PCO80_02210 [WJY11278.1]
CE4
  PCO80_17220 (PuuE) [WJY10028.1]
CE8
  PCO80_16080 [WJY09843.1]
  PCO80_02855 [WJY11390.1]
  PCO80_08940 [WJY12454.1]
CE9
  PCO80_07070 (NagA) [WJY12125.1]
CE11
  PCO80_18490 (LpxC) [WJY10250.1]
CE12
  PCO80_16075 [WJY09842.1]
CBM32
  PCO80_02840 [WJY11387.1]
CBM48+GH13
  PCO80_20385 (GlgX) [WJY10587.1]
CBM50
  PCO80_17390 (NlpD) [WJY10056.1]
  PCO80_12750 (MepM) [WJY09237.1]
CBM50+CBM50
  PCO80_19200 (AmiB) [WJY13053.1]